Malaria - Desmodus rotundus (common vampire bat)
KEGG pathway dro05144
Organism: Desmodus rotundus (common vampire bat) (Eukaryotes > Animals > Mammals > Chiroptera)
Derived from the reference map by orthology, which does not show that the pathway is active here.
Class: Human Diseases > Infectious disease: parasitic

## Interactions and regulation (reference wiring, genes placed by orthology)
  Key: -> activation, -| inhibition, => induced expression, =| repressed expression, --- binding, -+- dissociation, ..> indirect effect, -/- lost interaction, ... state change.
  112309685 [TLR9] -> MYD88
  TLR2/TLR4 -> MYD88
  HGF -> MET
  ITGAL/ITGB2 --- ICAM1
  CD40LG --- CD40

## Genes
  TNF (112302067): tumor necrosis factor isoform X1 [K03156]
  CD40 (112304112): tumor necrosis factor receptor superfamily member 5 [K03160]
  CD40LG (112307303): CD40 ligand isoform X1 [K03161]
  CR1 (112318208): complement receptor type 1 [K04011]
  IL1B (112302944): interleukin-1 beta [K04519]
  LRP1 (112319048): prolow-density lipoprotein receptor-related protein 1 [K04550]
  THBS2 (112297305): thrombospondin-2 [K04659]
  COMP (112305111): cartilage oligomeric matrix protein [K04659]
  THBS4 (112307475): thrombospondin-4 [K04659]
  THBS3 (112316816): thrombospondin-3 isoform X1 [K04659]
  IFNG (112319176): interferon gamma [K04687]
  MYD88 (112309628): myeloid differentiation primary response protein MyD88 [K04729]
  MET (112300421): hepatocyte growth factor receptor [K05099; EC 2.7.10.1]
  IL6 (112306851): interleukin-6 [K05405]
  IL12A (112304655): interleukin-12 subunit alpha [K05406]
  CSF3 (112316577): granulocyte colony-stimulating factor [K05423]
  IL10 (112315005): interleukin-10 [K05443]
  HGF (112301961): hepatocyte growth factor isoform X1 [K05460]
  IL18 (112314192): interleukin-18 [K05482]
  ITGAL (112304654): integrin alpha-L isoform X1 [K05718]
  SDC1 (112297736): syndecan-1 isoform X1 [K06257]
  CD36 (112303442): platelet glycoprotein 4 [K06259]
  ITGB2 (112304402): integrin beta-2 [K06464]
  PECAM1 (112316264): platelet endothelial cell adhesion molecule isoform X1 [K06471]
  ICAM1 (112301541): intercellular adhesion molecule 1 [K06490]
  SELE (112297088): E-selectin [K06494]
  SELP (112321423): LOW QUALITY PROTEIN: P-selectin [K06496]
  CD81 (112317296): CD81 antigen [K06508]
  VCAM1 (112314077): vascular cell adhesion protein 1 [K06527]
  ACKR1 (112317664): atypical chemokine receptor 1 [K06574]
  GYPA (112312531): glycophorin-A [K06575]
  GYPC (112313133): glycophorin-C [K06576]
  KLRK1 (112322084): NKG2-D type II integral membrane protein-like [K06728]
  CXCL8 (112321932): interleukin-8 [K10030]
  TLR2 (112312607): toll-like receptor 2 [K10159]
  TLR4 (112306266): toll-like receptor 4 isoform X1 [K10160]
  112309685: toll-like receptor 9 isoform X1 [K10161]
  TGFB1 (112320009): transforming growth factor beta-1 [K13375]
  TGFB2 (112318906): transforming growth factor beta-2 isoform X1 [K13376]
  TGFB3 (112311221): transforming growth factor beta-3 [K13377]
  112298250: hemoglobin subunit alpha [K13822]
  112298252: hemoglobin subunit alpha isoform X1 [K13822]
  112308943: C-C motif chemokine 2-like [K14624]
  SDC2 (112315472): syndecan-2 [K16336]
  THBS1 (112311111): thrombospondin-1 isoform X1 [K16857]
  112318527: killer cell lectin-like receptor subfamily A [K23459]
